Methylglyoxal degradation in Chitinilyticum piscinae

Class: Secondary metabolite metabolism. Proteins placed by automatic annotation (unreviewed entries).

Sub-pathway: (R)-lactate from methylglyoxal
Step 1 of 2: lactoylglutathione lyase (EC 4.4.1.5). Genes: gloA (INR99_01655, A0A8J7FKW5)
  (R)-S-lactoylglutathione = methylglyoxal + glutathione [RHEA:19069]
Step 2 of 2: hydroxyacylglutathione hydrolase (EC 3.1.2.6). Genes: gloB (INR99_06095, A0A8J7FQL7)
  an S-(2-hydroxyacyl)glutathione + H2O = a 2-hydroxy carboxylate + glutathione + H(+) [RHEA:21864]
